Organism: Gallus gallus

Inferred computationally, by protein orthology, from the curated human pathway; names of forms and residue numbers follow that pathway's proteins.

Steps in order:

(1) DSE converts GlcA to IdoA
Inputs: DSE,DSEL substrates
Outputs: DSE,DSEL products
Takes place in: Golgi lumen
Catalysed by: DSE,DSEL [Golgi membrane], chondroitin-glucuronate 5-epimerase activity (EC 5.1.3.19)
Where:
  DSE,DSEL substrates = any of C4S-PG, chondroitin(3)-core proteins
  C4S-PG = any of C4S-BCAN, C4S-CSPG5, C4S-DCN, C4S-NCAN, C4S-VCAN
  C4S-BCAN: with O-xylosyl-L-serine
  C4S-CSPG5: with O-xylosyl-L-serine
  C4S-DCN: with O-xylosyl-L-serine
  C4S-NCAN: with O-xylosyl-L-serine
  C4S-VCAN: with O-xylosyl-L-serine
  chondroitin(3)-core proteins = any of chondroitin(3)-BCAN, chondroitin(3)-CSPG5, chondroitin(3)-DCN, chondroitin(3)-NCAN, chondroitin(3)-VCAN
  chondroitin(3)-BCAN: with O-xylosyl-L-serine
  chondroitin(3)-CSPG5: with O-xylosyl-L-serine
  chondroitin(3)-DCN: with O-xylosyl-L-serine
  chondroitin(3)-NCAN: with O-xylosyl-L-serine
  chondroitin(3)-VCAN: with O-xylosyl-L-serine
  DSE,DSEL products = any of D4S-PGs, dermatan-core proteins
  D4S-PGs = any of D4S-BCAN, D4S-CSPG5, D4S-DCN, D4S-NCAN, D4S-VCAN
  D4S-BCAN: with O-xylosyl-L-serine
  D4S-CSPG5: with O-xylosyl-L-serine
  D4S-DCN: with O-xylosyl-L-serine
  D4S-NCAN: with O-xylosyl-L-serine
  D4S-VCAN: with O-xylosyl-L-serine
  dermatan-core proteins = any of dermatan-BCAN, dermatan-CSPG5, dermatan-DCN, dermatan-NCAN, dermatan-VCAN
  dermatan-BCAN: with O-xylosyl-L-serine
  dermatan-CSPG5: with O-xylosyl-L-serine
  dermatan-DCN: with O-xylosyl-L-serine
  dermatan-NCAN: with O-xylosyl-L-serine
  dermatan-VCAN: with O-xylosyl-L-serine
  DSE,DSEL = any of DSE, DSEL
References, PMID: 16505484, 12556911, 11414686, 19188366, 23704329
Follows, from another pathway: CHST11,12,13,9 transfer sulfate to (4-)GalNAc
Leads to: step 4, step 3, step 2, step 5

(2) Dermatan sulfate can be further sulfated on position 2 of iduronate
Inputs: D4S-PGs + PAPS
Outputs: PAP + D2,4(S)2-PG + H+
Takes place in: Golgi lumen
Catalysed by: UST [Golgi membrane], sulfotransferase activity (EC 2.8.2)
Where:
  PAPS = 3'-phosphonato-5'-adenylyl sulfate(4-)
  PAP = adenosine 3',5'-bismonophosphate(4-)
  D2,4(S)2-PG = any of D2,4(S)2-BCAN, D2,4(S)2-CSPG5, D2,4(S)2-DCN, D2,4(S)2-NCAN, D2,4(S)2-VCAN
  D2,4(S)2-BCAN: with O-xylosyl-L-serine
  D2,4(S)2-CSPG5: with O-xylosyl-L-serine
  D2,4(S)2-DCN: with O-xylosyl-L-serine
  D2,4(S)2-NCAN: with O-xylosyl-L-serine
  D2,4(S)2-VCAN: with O-xylosyl-L-serine
References, PMID: 10187838
Follows, from another pathway: SLC35B2,3 exchange cytosolic PAPS with Golgi PAP
Leads to: step 3, step 5

(3) CHST14 transfers SO4(2-) to GalNAc in dermatan or DS
Inputs: PAPS + CHST14 substrates
Outputs: CHST14 products + PAP + H+
Takes place in: Golgi lumen
Catalysed by: CHST14 [Golgi membrane], dermatan 4-sulfotransferase activity (EC 2.8.2.35)
Where:
  CHST14 substrates = any of D2,4(S)2-PG, dermatan-core proteins
  CHST14 products = any of D2,4,4(S)3-PGs, D4S-PGs
  D2,4,4(S)3-PGs = any of D2,4,4(S)3-BCAN, D2,4,4(S)3-CSPG5, D2,4,4(S)3-DCN, D2,4,4(S)3-NCAN, D2,4,4(S)3-VCAN
  D2,4,4(S)3-BCAN: with O-xylosyl-L-serine
  D2,4,4(S)3-CSPG5: with O-xylosyl-L-serine
  D2,4,4(S)3-DCN: with O-xylosyl-L-serine
  D2,4,4(S)3-NCAN: with O-xylosyl-L-serine
  D2,4,4(S)3-VCAN: with O-xylosyl-L-serine
References, PMID: 11470797, 20533528, 19661164
Follows, from another pathway: SLC35B2,3 exchange cytosolic PAPS with Golgi PAP
Leads to: step 4, step 2, step 5

(4) CHST15 transfers sulfate to (6-)GalNAc-4-sulfate
Inputs: D4S-PGs + PAPS
Outputs: PAP + D4,6S-PGs + H+
Takes place in: Golgi lumen
Catalysed by: CHST15 [Golgi membrane], N-acetylgalactosamine 4-sulfate 6-O-sulfotransferase activity (EC 2.8.2.33)
Where:
  D4,6S-PGs = any of D4,6S-BCAN, D4,6S-CSPG5, D4,6S-DCN, D4,6S-NCAN, D4,6S-VCAN
  D4,6S-BCAN: with O-xylosyl-L-serine
  D4,6S-CSPG5: with O-xylosyl-L-serine
  D4,6S-DCN: with O-xylosyl-L-serine
  D4,6S-NCAN: with O-xylosyl-L-serine
  D4,6S-VCAN: with O-xylosyl-L-serine
References, PMID: 12874280
Follows, from another pathway: SLC35B2,3 exchange cytosolic PAPS with Golgi PAP
Leads to: step 5

(5) DSPGs are secreted
Inputs: DSPGs [Golgi lumen]
Outputs: DSPGs [extracellular region]
Where:
  DSPGs = any of D2,4(S)2-PG, D2,4,4(S)3-PGs, D4S-PGs, D4,6S-PGs
References, PMID: 12512856
Leads on, in another pathway, to: DSPG and CSPG translocate to the lysosome for degradation

Participating genes (10): BCAN, CHST14, CHST15, CSPG5, DCN, DSE, DSEL, NCAN, UST, VCAN

These steps make up the pathway: DS-GAG biosynthesis
Reactome R-GGA-2022923; GO: dermatan sulfate proteoglycan biosynthetic process (GO:0050651)

Parent pathway: Chondroitin sulfate/dermatan sulfate metabolism

References, PMID: 12512856